Pathway: Quorum sensing - Telmatocola sphagniphila
KEGG pathway tsph02024
Organism: Telmatocola sphagniphila (Prokaryotes > Bacteria > Planctomycetota > Telmatocola)
Projected from a reference pathway through KEGG orthologs, so not all of it need apply to this organism.
Class: Cellular Processes > Cellular community - prokaryotes

Quorum sensing (QS) is a regulatory system that allows bacteria to share information about cell density and adjust gene expression accordingly. All QS bacteria produce and release chemical signal molecules called autoinducers (AIs) that increase in concentration as a function of cell density. The most commonly studied AIs belong to one of the following three categories: acylated homoserine lactones, also referred to as AI-1, used by Gram-negative bacteria; peptide signals, used by Gram-positive bacteria; and AI-2, used by both Gram-negative and Gram-positive bacteria. QS can be divided into at least 4 steps: production of AIs by the bacterial cell; release of AIs, either actively or passively, into the surrounding environment; recognition of AIs by specific receptors; and leading to changes in gene regulation once they exceed a threshold concentration. The processes controlled by QS include virulence, competence, conjugation, antibiotic production, motility, sporulation, and biofilm formation.

## Genes
trpE (KIH39_13400): anthranilate synthase component I [K01657; EC 4.1.3.27]
KIH39_16245: glycosyltransferase [K18101; EC 2.4.1.-]
KIH39_02330: 3-deoxy-7-phosphoheptulonate synthase [K01626; EC 2.5.1.54]
KIH39_24180: response regulator [K07667]
KIH39_25325: branched-chain amino acid ABC transporter substrate-binding protein [K01999]
KIH39_25320: branched-chain amino acid ABC transporter permease [K01997]
KIH39_25315: branched-chain amino acid ABC transporter permease [K01998]
KIH39_25310: ABC transporter ATP-binding protein [K01995]
KIH39_25305: ABC transporter ATP-binding protein [K01996]
KIH39_21605: DUF11 domain-containing protein [K20276]
ribD (KIH39_13575): bifunctional diaminohydroxyphosphoribosylaminopyrimidine deaminase/5-amino-6-(5-phosphoribosylamino)uracil reductase RibD [K11752; EC 3.5.4.26, 1.1.1.193]
KIH39_15040: DMT family transporter [K09936]
yidC (KIH39_03395): membrane protein insertase YidC [K03217]
KIH39_16205: S8 family serine peptidase [K14645; EC 3.4.21.-]
secD (KIH39_05540): protein translocase subunit SecD [K12257]
secG (KIH39_17515): preprotein translocase subunit SecG [K03075]
secY (KIH39_18555): preprotein translocase subunit SecY [K03076]
yajC (KIH39_05545): preprotein translocase subunit YajC [K03210]
KIH39_14370: preprotein translocase subunit SecA [K03070; EC 7.4.2.8]
secA (KIH39_05480): preprotein translocase subunit SecA [K03070; EC 7.4.2.8]
ftsY (KIH39_17040): signal recognition particle-docking protein FtsY [K03110]
ffh (KIH39_11130): signal recognition particle protein [K03106; EC 3.6.5.4]

## Compounds on the reference map, across all species
Oxygen; Orthophosphate; Sulfate; Succinate semialdehyde; 4-Aminobutanoate; L-Noradrenaline; L-Adrenaline; L-Fucose; N-Butyryl-L-homoserine lactone; N-(3-Oxooctanoyl)homoserine lactone; N-Heptanoylhomoserine lactone; N-(3-Hydroxy-7-cis-tetradecenoyl)homoserine lactone; 2-Heptyl-3-hydroxy-quinolone; AI-2; 3',5'-Cyclic diGMP; CAI-1; N-Acyl-L-homoserine lactone; cis-11-Methyl-2-dodecenoic acid; 2-Heptyl-4(1H)-quinolone; N-(4-Coumaroyl)-L-homoserine lactone; (4S)-4-Hydroxy-5-phosphooxypentane-2,3-dione; N-(3-Hydroxybutanoyl)-L-homoserine lactone; N-Hexanoyl-L-homoserine lactone; N-(3-Oxohexanoyl)-L-homoserine lactone; N-Octanoyl-L-homoserine lactone; N-3-Hydroxyoctanoyl-L-homoserine lactone; N-3-Oxo-dodecanoyl-L-homoserine lactone; cis-2-Dodecenoic acid; AIP-1; CSP; CSP; Blp; SHP2; SHP3; cCF10; iCF10; cAD1; iAD1; ComX pheromone; PhrA pentapeptide; PhrC pentapeptide; PhrE pentapeptide; PhrF pentapeptide; PhrG pentapeptide; PhrH pentapeptide; PhrK pentapeptide; NprX peptide; PapR peptide; AIP-2; AIP-3; AIP-4; AgrD peptide; AgrD1 peptide; GBAP; R-THMF

## Related pathways
Flagellar assembly
